XMP biosynthesis via de novo pathway in Polaribacter glomeratus

Class: Purine metabolism. Proteins placed by automatic annotation (unreviewed entries).

Sub-pathway: XMP from IMP
Step 1 of 1: IMP dehydrogenase (EC 1.1.1.205). Genes: guaB (BTO16_05230, A0A2S7WWN3)
  IMP + NAD(+) + H2O = XMP + NADH + H(+) [RHEA:11708]
